Guanine degradation in Bombus impatiens

Class: Purine metabolism. Proteins placed by automatic annotation (unreviewed entries).

Sub-pathway: xanthine from guanine
Step 1 of 1: guanine deaminase (EC 3.5.4.3). Genes: LOC100749035 (A0A6P3V7T4)
  guanine + H2O + H(+) = xanthine + NH4(+) [RHEA:14665]
